Organism: Solanum tuberosum
Source: MapMan bin assignment (PLAZA 5.0)

Genes assigned to this bin (9):
LOC102605258 LOC102597218 LOC102583207 PGSC0003DMG400019458 LOC102580280 LOC102596564 LOC102600481 PGSC0003DMG400001629 LOC102579490

MapMan bin: Solute transport > carrier-mediated transport > DMT superfamily > solute transporter (NIPA)
Identifier: 24.2.1.4
Parent bin: Solute transport > carrier-mediated transport > DMT superfamily
